Organism: Algoriphagus kandeliae. Proteins placed by automatic annotation (unreviewed entries).

Member: molybdopterin adenylyltransferase (EC 2.7.7.75). Genes: E4S40_00440 (A0A4Y9QYJ1)
  molybdopterin + ATP + H(+) = adenylyl-molybdopterin + diphosphate [RHEA:31331]
Member: molybdopterin molybdotransferase (EC 2.10.1.1). Genes: E4S40_09075 (A0A4Y9QNF3)
  adenylyl-molybdopterin + molybdate = Mo-molybdopterin + AMP + H(+) [RHEA:35047]
Member: GTP 3',8-cyclase (EC 4.1.99.22). Genes: moaA (E4S40_09080, A0A4Y9QRF1)
  GTP + AH2 + S-adenosyl-L-methionine = (8S)-3',8-cyclo-7,8-dihydroguanosine 5'-triphosphate + 5'-deoxyadenosine + L-methionine + A + H(+) [RHEA:49576]

Pathway: molybdopterin biosynthesis (cofactor biosynthesis) in Algoriphagus kandeliae.
